Oxidoreductases: acting on the CH-NH group of donors (EC 1.5) in the metabolic network seed_Seed107806_1 of Buchnera aphidicola subsp. Acyrthosiphon pisum (strain APS) (Acyrthosiphon pisum symbiotic bacterium)

- 5-methyltetrahydrofolate:NAD+ oxidoreductase (rxn04954): NADH + (6R)-5,10-methylene-5,6,7,8-tetrahydrofolate + H(+) <=> (6S)-5-methyl-5,6,7,8-tetrahydrofolate + NAD(+) [cytoplasm]. Genes: peg.51. EC 1.5.1.54
- 5-methyltetrahydrofolate:NADP+ oxidoreductase (rxn00910): (6R)-5,10-methylene-5,6,7,8-tetrahydrofolate + NADPH + H(+) <=> (6S)-5-methyl-5,6,7,8-tetrahydrofolate + NADP(+) [cytoplasm]. Genes: peg.51. EC 1.5.1.53, 1.5.1.20
- 5,10-methylenetetrahydrofolate:NADP+ oxidoreductase (rxn00907): (6R)-5,10-methylene-5,6,7,8-tetrahydrofolate + NADP(+) <=> (6R)-5,10-methenyltetrahydrofolate + NADPH [cytoplasm]. Genes: peg.464. EC 1.5.1.5
- 5,6,7,8-tetrahydrofolate:NADP+ oxidoreductase (rxn00686): (6S)-5,6,7,8-tetrahydrofolate + NADP(+) <=> NADPH + H(+) + 7,8-dihydrofolate [cytoplasm]. Genes: peg.143. EC 1.5.1.3
- dihydrofolate:NADP+ oxidoreductase (rxn01602): NADP(+) + 7,8-dihydrofolate <=> NADPH + H(+) + folate [cytoplasm]. Genes: peg.143. EC 1.5.1.3
